Organism: Aspergillus arachidicola. Proteins placed by automatic annotation (unreviewed entries).

Sub-pathway: L-histidine from 5-phospho-alpha-D-ribose 1-diphosphate
Step 3 of 9: phosphoribosyl-AMP cyclohydrolase (EC 3.5.4.19); phosphoribosyl-ATP diphosphatase (EC 3.6.1.31); histidinol dehydrogenase (EC 1.1.1.23). Genes: AARAC_011111 (A0A2G7FRL0)
  1-(5-phospho-beta-D-ribosyl)-5'-AMP + H2O = 1-(5-phospho-beta-D-ribosyl)-5-[(5-phospho-beta-D-ribosylamino)methylideneamino]imidazole-4-carboxamide [RHEA:20049]
  1-(5-phospho-beta-D-ribosyl)-ATP + H2O = 1-(5-phospho-beta-D-ribosyl)-5'-AMP + diphosphate + H(+) [RHEA:22828]
  L-histidinol + 2 NAD(+) + H2O = L-histidine + 2 NADH + 3 H(+) [RHEA:20641]
Step 4 of 9: 1-(5-phosphoribosyl)-5-[(5-phosphoribosylamino)methylideneamino]imidazole-4-carboxamide isomerase (EC 5.3.1.16). Genes: AARAC_009364 (A0A2G7FVV6)
  1-(5-phospho-beta-D-ribosyl)-5-[(5-phospho-beta-D-ribosylamino)methylideneamino]imidazole-4-carboxamide = 5-[(5-phospho-1-deoxy-D-ribulos-1-ylimino)methylamino]-1-(5-phospho-beta-D-ribosyl)imidazole-4-carboxamide [RHEA:15469]
Step 5 of 9: imidazole glycerol-phosphate synthase (EC 4.3.2.10); glutaminase (EC 3.5.1.2). Genes: AARAC_009657 (A0A2G7ELN7)
  5-[(5-phospho-1-deoxy-D-ribulos-1-ylimino)methylamino]-1-(5-phospho-beta-D-ribosyl)imidazole-4-carboxamide + L-glutamine = D-erythro-1-(imidazol-4-yl)glycerol 3-phosphate + 5-amino-1-(5-phospho-beta-D-ribosyl)imidazole-4-carboxamide + L-glutamate + H(+) [RHEA:24793]
  L-glutamine + H2O = L-glutamate + NH4(+) [RHEA:15889]
Step 6 of 9: imidazoleglycerol-phosphate dehydratase (EC 4.2.1.19). Genes: AARAC_004207 (A0A2G7G310)
  D-erythro-1-(imidazol-4-yl)glycerol 3-phosphate = 3-(imidazol-4-yl)-2-oxopropyl phosphate + H2O [RHEA:11040]
Step 8 of 9: histidinol-phosphatase (EC 3.1.3.15). Genes: AARAC_005218 (A0A2G7EM34), AARAC_007633 (A0A2G7FFR5)
  L-histidinol phosphate + H2O = L-histidinol + phosphate [RHEA:14465]
Step 9 of 9: histidinol dehydrogenase (EC 1.1.1.23). Genes: AARAC_001329 (A0A2G7FW33)
  L-histidinol + 2 NAD(+) + H2O = L-histidine + 2 NADH + 3 H(+) [RHEA:20641]

Pathway: L-histidine biosynthesis (amino-acid biosynthesis) in Aspergillus arachidicola.
